Dca24334 targets (part 1 of 2)
Dianthus caryophyllus, PlantRegMap

Method: promoter scan with the factor's binding motif, no further support

Genes with the motif in their promoter (4867):
Dca10000 Dca10021 Dca10058 Dca10075 Dca1009 Dca10093 Dca10125 Dca10128 Dca10166 Dca10171 Dca10181 Dca10218 Dca10228 Dca10244 Dca10260 Dca10266 Dca10271 Dca10295 Dca10311 Dca10313 Dca10319 Dca10330 Dca10331 Dca10349 Dca10400
Dca10404 Dca10412 Dca10423 Dca10428 Dca10465 Dca10467 Dca1051 Dca10515 Dca10518 Dca10531 Dca10548 Dca10554 Dca1057 Dca10570 Dca10576 Dca1059 Dca10590 Dca10594 Dca10605 Dca10638 Dca10641 Dca10651 Dca10655 Dca10663 Dca1077
Dca10775 Dca10780 Dca10787 Dca10802 Dca10807 Dca10811 Dca10822 Dca10829 Dca10834 Dca10835 Dca10855 Dca10857 Dca1087 Dca10878 Dca10889 Dca1093 Dca10950 Dca10952 Dca1096 Dca10963 Dca10980 Dca11 Dca11011 Dca11018 Dca11036
Dca11043 Dca11051 Dca11075 Dca11076 Dca11083 Dca11091 Dca11137 Dca11153 Dca11165 Dca11178 Dca11185 Dca11187 Dca11191 Dca11196 Dca11208 Dca11210 Dca11219 Dca11221 Dca11225 Dca11227 Dca11238 Dca11240 Dca11249 Dca11255 Dca11279
Dca11294 Dca11295 Dca11308 Dca11309 Dca11321 Dca11332 Dca11336 Dca11385 Dca11404 Dca11420 Dca11426 Dca11431 Dca11442 Dca11458 Dca11492 Dca11493 Dca115 Dca11524 Dca11539 Dca1154 Dca11564 Dca11585 Dca1160 Dca11609 Dca11620
Dca11632 Dca11675 Dca11678 Dca11687 Dca11723 Dca11727 Dca11729 Dca11737 Dca11771 Dca11784 Dca11788 Dca11797 Dca11799 Dca11811 Dca11828 Dca11830 Dca11831 Dca11834 Dca11837 Dca11844 Dca11845 Dca11860 Dca11864 Dca1187 Dca11874
Dca11879 Dca11897 Dca11898 Dca11918 Dca11929 Dca11930 Dca11940 Dca11949 Dca1195 Dca11960 Dca11963 Dca11976 Dca11987 Dca11994 Dca12 Dca12005 Dca1201 Dca12014 Dca12027 Dca12059 Dca12085 Dca12108 Dca12142 Dca12179 Dca12212
Dca12214 Dca12251 Dca12257 Dca1227 Dca12271 Dca12276 Dca12283 Dca12291 Dca12296 Dca12299 Dca12300 Dca12304 Dca12316 Dca12318 Dca12324 Dca12330 Dca12336 Dca12366 Dca12375 Dca12390 Dca12403 Dca12429 Dca12444 Dca12446 Dca12447
Dca1246 Dca12460 Dca12475 Dca1248 Dca12490 Dca12497 Dca12498 Dca12506 Dca12511 Dca12541 Dca12559 Dca12565 Dca12567 Dca12587 Dca1260 Dca12614 Dca12623 Dca12624 Dca12626 Dca1263 Dca12650 Dca12662 Dca1267 Dca12717 Dca12725
Dca12729 Dca12744 Dca12747 Dca12749 Dca12750 Dca12766 Dca12786 Dca12796 Dca12798 Dca12804 Dca12807 Dca1281 Dca12811 Dca12821 Dca12825 Dca12843 Dca12855 Dca12875 Dca12881 Dca12888 Dca12893 Dca12899 Dca129 Dca12924 Dca12927
Dca12930 Dca12946 Dca12978 Dca130 Dca13002 Dca13006 Dca13010 Dca13033 Dca13061 Dca13062 Dca13075 Dca13087 Dca13103 Dca13107 Dca13117 Dca1314 Dca13165 Dca13180 Dca13183 Dca13211 Dca13219 Dca13254 Dca1328 Dca13296 Dca133
Dca13332 Dca13345 Dca13379 Dca13380 Dca13394 Dca1341 Dca13425 Dca13440 Dca13492 Dca13493 Dca13494 Dca13510 Dca13514 Dca13519 Dca13550 Dca13573 Dca13576 Dca1359 Dca13594 Dca1361 Dca13613 Dca13615 Dca1362 Dca1363 Dca13630
Dca13632 Dca13645 Dca13695 Dca1371 Dca13716 Dca13739 Dca13740 Dca13777 Dca1379 Dca13829 Dca13830 Dca1384 Dca13858 Dca13866 Dca13869 Dca1387 Dca13883 Dca13893 Dca13896 Dca13897 Dca13898 Dca13900 Dca13902 Dca13903 Dca13907
Dca1392 Dca13922 Dca13931 Dca13973 Dca13982 Dca13983 Dca13997 Dca140 Dca14010 Dca14023 Dca14024 Dca14039 Dca14065 Dca14096 Dca14155 Dca14191 Dca14196 Dca14200 Dca14207 Dca14208 Dca14215 Dca14222 Dca14223 Dca1425 Dca14285
Dca14302 Dca14312 Dca14352 Dca14356 Dca14376 Dca14378 Dca14379 Dca14384 Dca14396 Dca14404 Dca14415 Dca1443 Dca14430 Dca14462 Dca14467 Dca14484 Dca14486 Dca14489 Dca14492 Dca14497 Dca14502 Dca14503 Dca14504 Dca14517 Dca14519
Dca14521 Dca14538 Dca14555 Dca14579 Dca14594 Dca14630 Dca14632 Dca14634 Dca14649 Dca14707 Dca1472 Dca14749 Dca14773 Dca1480 Dca14805 Dca14810 Dca14822 Dca14831 Dca14849 Dca14860 Dca14866 Dca14893 Dca14894 Dca14896 Dca14905
Dca14926 Dca14954 Dca14974 Dca14994 Dca1502 Dca15035 Dca15038 Dca15040 Dca15066 Dca15080 Dca15097 Dca15099 Dca15109 Dca15121 Dca15162 Dca15166 Dca15178 Dca15181 Dca15220 Dca15288 Dca15296 Dca153 Dca15309 Dca15313 Dca15321
Dca15323 Dca15326 Dca15332 Dca15365 Dca15366 Dca15386 Dca15392 Dca15402 Dca15405 Dca15420 Dca15442 Dca15448 Dca15475 Dca15483 Dca15484 Dca15489 Dca15492 Dca15499 Dca15503 Dca15510 Dca15527 Dca15529 Dca15540 Dca15543 Dca15547
Dca15557 Dca15568 Dca15571 Dca15575 Dca15587 Dca15599 Dca15621 Dca15624 Dca15626 Dca15627 Dca15631 Dca15637 Dca15663 Dca15685 Dca15739 Dca15780 Dca15825 Dca15836 Dca15847 Dca15932 Dca15956 Dca15970 Dca15995 Dca16007 Dca16012
Dca16043 Dca16048 Dca16049 Dca1606 Dca16063 Dca16088 Dca1609 Dca16090 Dca16093 Dca16095 Dca16109 Dca16114 Dca16119 Dca1612 Dca1613 Dca1619 Dca16199 Dca162 Dca1620 Dca1621 Dca16210 Dca16212 Dca16219 Dca16228 Dca16251
Dca16255 Dca1627 Dca16273 Dca16293 Dca16300 Dca16307 Dca1631 Dca16317 Dca16329 Dca16356 Dca16360 Dca16380 Dca16396 Dca16423 Dca1643 Dca16449 Dca16459 Dca16461 Dca16467 Dca1649 Dca165 Dca16527 Dca16532 Dca16538 Dca16550
Dca16586 Dca16597 Dca16620 Dca1664 Dca16661 Dca1670 Dca16721 Dca16763 Dca16765 Dca1677 Dca16789 Dca16807 Dca16808 Dca16818 Dca16834 Dca16835 Dca16843 Dca16847 Dca16870 Dca16902 Dca16936 Dca16951 Dca16958 Dca17002 Dca17003
Dca17014 Dca17024 Dca17029 Dca17035 Dca17042 Dca17045 Dca17054 Dca1706 Dca17064 Dca17072 Dca17094 Dca17098 Dca17109 Dca1711 Dca17115 Dca17116 Dca17118 Dca17124 Dca17127 Dca17143 Dca17145 Dca1715 Dca17152 Dca17165 Dca17168
Dca17169 Dca17185 Dca17202 Dca17205 Dca17206 Dca17211 Dca17217 Dca17249 Dca17257 Dca17272 Dca17273 Dca17310 Dca17320 Dca17329 Dca17346 Dca17363 Dca17381 Dca17428 Dca17441 Dca17475 Dca17483 Dca17501 Dca17507 Dca17537 Dca17541
Dca17561 Dca17574 Dca17576 Dca17577 Dca17589 Dca17604 Dca17608 Dca17610 Dca17611 Dca17621 Dca17629 Dca17644 Dca1765 Dca17654 Dca17660 Dca17661 Dca17667 Dca17669 Dca17688 Dca17689 Dca17707 Dca17708 Dca17732 Dca17757 Dca17781
Dca17782 Dca17785 Dca17798 Dca17799 Dca1780 Dca17801 Dca17816 Dca17828 Dca17839 Dca17848 Dca17883 Dca179 Dca17914 Dca1794 Dca17957 Dca17959 Dca17963 Dca17977 Dca17997 Dca18 Dca180 Dca18054 Dca18060 Dca18091 Dca18096
Dca181 Dca18102 Dca18108 Dca18109 Dca18116 Dca18134 Dca18137 Dca18155 Dca1816 Dca18165 Dca18172 Dca18199 Dca182 Dca18208 Dca18216 Dca18230 Dca1825 Dca18253 Dca18259 Dca18264 Dca18266 Dca18305 Dca18331 Dca1834 Dca18342
Dca18360 Dca18361 Dca1837 Dca18392 Dca18394 Dca18403 Dca18407 Dca18416 Dca1843 Dca18438 Dca1844 Dca18441 Dca18442 Dca18460 Dca18462 Dca18463 Dca18475 Dca18487 Dca18499 Dca185 Dca18509 Dca1851 Dca18515 Dca18516 Dca18517
Dca18520 Dca18546 Dca1855 Dca18581 Dca18593 Dca1860 Dca18610 Dca18625 Dca18627 Dca18632 Dca18648 Dca18652 Dca18668 Dca18676 Dca18685 Dca18698 Dca187 Dca18705 Dca18711 Dca18793 Dca18799 Dca18808 Dca18816 Dca1883 Dca18841
Dca18842 Dca18843 Dca18846 Dca18847 Dca1885 Dca18859 Dca18864 Dca18880 Dca18894 Dca18906 Dca18921 Dca18923 Dca18936 Dca18939 Dca18952 Dca18986 Dca1899 Dca19049 Dca19053 Dca19071 Dca19075 Dca19088 Dca191 Dca19104 Dca19106
Dca19110 Dca19122 Dca19128 Dca19133 Dca19139 Dca19147 Dca1916 Dca19163 Dca19172 Dca19176 Dca19177 Dca192 Dca19209 Dca19219 Dca19228 Dca19229 Dca19236 Dca19237 Dca19238 Dca19240 Dca19266 Dca1928 Dca19284 Dca19285 Dca19297
Dca19298 Dca19302 Dca19309 Dca19312 Dca19313 Dca19314 Dca19316 Dca19321 Dca19336 Dca19350 Dca19357 Dca19361 Dca19372 Dca19375 Dca19390 Dca19394 Dca19400 Dca19408 Dca19418 Dca19426 Dca1943 Dca19437 Dca19484 Dca19491 Dca19519
Dca1952 Dca19529 Dca19531 Dca19533 Dca19536 Dca19540 Dca19544 Dca19546 Dca19547 Dca19549 Dca19550 Dca19552 Dca19558 Dca19564 Dca19581 Dca19604 Dca1962 Dca19681 Dca19683 Dca19712 Dca19724 Dca19729 Dca1974 Dca19747 Dca19753
Dca19759 Dca19760 Dca19789 Dca19790 Dca19797 Dca19798 Dca19807 Dca19816 Dca1983 Dca19833 Dca19849 Dca19865 Dca19898 Dca19912 Dca19925 Dca19926 Dca19951 Dca19961 Dca19972 Dca19977 Dca19994 Dca20005 Dca2001 Dca20022 Dca20046
Dca20048 Dca20055 Dca20066 Dca20073 Dca20082 Dca20097 Dca20154 Dca20175 Dca20235 Dca20257 Dca20260 Dca2029 Dca20297 Dca20299 Dca20342 Dca20360 Dca20375 Dca20382 Dca20400 Dca20406 Dca2045 Dca20455 Dca2046 Dca20460 Dca20469
Dca2047 Dca20473 Dca20474 Dca20475 Dca20482 Dca20516 Dca20527 Dca20550 Dca20553 Dca20563 Dca20576 Dca20590 Dca20591 Dca20597 Dca20605 Dca2061 Dca20610 Dca20611 Dca20618 Dca20623 Dca20646 Dca20669 Dca20670 Dca20676 Dca20683
Dca20707 Dca20711 Dca20760 Dca20772 Dca20773 Dca20778 Dca20779 Dca20781 Dca20789 Dca20793 Dca208 Dca20817 Dca2082 Dca20823 Dca20828 Dca2085 Dca2086 Dca20875 Dca20877 Dca20878 Dca20879 Dca20880 Dca20883 Dca20891 Dca20905
Dca20926 Dca20941 Dca20942 Dca20943 Dca2095 Dca20997 Dca21007 Dca21013 Dca21014 Dca21058 Dca21079 Dca21085 Dca21089 Dca21097 Dca21109 Dca21131 Dca21132 Dca21152 Dca21154 Dca21156 Dca21197 Dca21258 Dca21272 Dca21300 Dca21357
Dca21377 Dca21385 Dca21386 Dca2139 Dca21405 Dca21420 Dca21457 Dca21460 Dca21472 Dca21528 Dca21598 Dca21642 Dca21643 Dca21661 Dca21665 Dca21690 Dca21693 Dca21746 Dca21750 Dca21766 Dca21817 Dca21822 Dca21825 Dca21826 Dca21837
Dca2184 Dca21852 Dca21858 Dca21859 Dca21880 Dca21882 Dca21887 Dca21896 Dca21901 Dca21921 Dca21927 Dca21935 Dca21936 Dca21951 Dca21976 Dca21983 Dca2199 Dca22005 Dca22009 Dca22028 Dca22058 Dca2207 Dca22073 Dca22083 Dca22093
Dca22099 Dca2210 Dca22105 Dca22126 Dca22145 Dca22146 Dca22154 Dca22158 Dca22161 Dca22187 Dca22229 Dca22238 Dca22244 Dca2227 Dca22275 Dca22276 Dca223 Dca22316 Dca22317 Dca22320 Dca22322 Dca22323 Dca22325 Dca22339 Dca2235
Dca22366 Dca22367 Dca22415 Dca22416 Dca2242 Dca22431 Dca2244 Dca22443 Dca22449 Dca22450 Dca22484 Dca22506 Dca22507 Dca22520 Dca22521 Dca22547 Dca22551 Dca22567 Dca22568 Dca226 Dca2261 Dca22615 Dca22632 Dca22636 Dca22637
Dca2265 Dca22685 Dca227 Dca22726 Dca22753 Dca22761 Dca22762 Dca22781 Dca22795 Dca22815 Dca22817 Dca22829 Dca22835 Dca22857 Dca22868 Dca22901 Dca22915 Dca22928 Dca2293 Dca22930 Dca22939 Dca22940 Dca22993 Dca22995 Dca23000
Dca23037 Dca23039 Dca23041 Dca23046 Dca23059 Dca23097 Dca23106 Dca23111 Dca23145 Dca23153 Dca23162 Dca23189 Dca23221 Dca23225 Dca23240 Dca23276 Dca23279 Dca233 Dca2330 Dca23308 Dca23327 Dca23368 Dca23370 Dca2339 Dca23393
Dca23397 Dca23398 Dca23399 Dca23411 Dca23412 Dca23415 Dca23420 Dca23424 Dca23426 Dca23428 Dca23429 Dca23434 Dca23440 Dca23447 Dca23451 Dca23454 Dca23460 Dca23473 Dca23476 Dca23490 Dca2352 Dca23524 Dca2362 Dca2363 Dca23637
Dca2364 Dca23660 Dca23673 Dca23678 Dca23683 Dca23699 Dca23701 Dca23706 Dca23710 Dca23718 Dca23719 Dca23722 Dca23738 Dca23759 Dca23779 Dca23792 Dca2380 Dca23823 Dca23833 Dca23835 Dca23860 Dca23906 Dca23928 Dca23934 Dca23942
Dca23943 Dca23957 Dca23968 Dca23972 Dca23994 Dca24002 Dca24016 Dca24053 Dca24056 Dca24057 Dca24061 Dca24067 Dca24080 Dca24083 Dca2409 Dca24093 Dca2411 Dca24132 Dca24133 Dca24152 Dca24154 Dca24171 Dca24196 Dca242 Dca24232
Dca24236 Dca24240 Dca24244 Dca24263 Dca24267 Dca24294 Dca24307 Dca24309 Dca24322 Dca24324 Dca24330 Dca24331 Dca24332 Dca24336 Dca24339 Dca2434 Dca24340 Dca24342 Dca24345 Dca24346 Dca2435 Dca2437 Dca24378 Dca24386 Dca244
Dca24420 Dca24427 Dca24438 Dca24449 Dca24457 Dca24470 Dca24478 Dca24495 Dca24507 Dca24537 Dca2454 Dca24542 Dca24546 Dca24564 Dca2458 Dca24587 Dca24625 Dca24635 Dca24645 Dca24647 Dca24667 Dca24674 Dca24681 Dca24685 Dca24705
Dca24722 Dca24728 Dca24732 Dca24778 Dca24786 Dca2480 Dca24800 Dca24804 Dca24823 Dca24828 Dca24838 Dca24865 Dca24871 Dca24887 Dca24894 Dca24912 Dca24916 Dca24919 Dca24920 Dca24922 Dca24939 Dca24952 Dca24970 Dca24987 Dca24991
Dca25 Dca25018 Dca25028 Dca25031 Dca25037 Dca25039 Dca25043 Dca25051 Dca25060 Dca25067 Dca25087 Dca25107 Dca25119 Dca25125 Dca25138 Dca25151 Dca25161 Dca25164 Dca2517 Dca25187 Dca25189 Dca25202 Dca25221 Dca25222 Dca25251
Dca25257 Dca25279 Dca25280 Dca25299 Dca2530 Dca25317 Dca25339 Dca25344 Dca25357 Dca25375 Dca25385 Dca25390 Dca25391 Dca25396 Dca25456 Dca25461 Dca25471 Dca25479 Dca25488 Dca25509 Dca25512 Dca25539 Dca25548 Dca25549 Dca25555
Dca25590 Dca25603 Dca25648 Dca25649 Dca25674 Dca25678 Dca25679 Dca25682 Dca257 Dca25704 Dca25714 Dca25726 Dca25741 Dca25748 Dca2575 Dca25750 Dca25763 Dca25766 Dca25774 Dca25872 Dca25888 Dca25896 Dca25902 Dca25906 Dca25930
Dca25957 Dca25965 Dca25968 Dca260 Dca26014 Dca26051 Dca26083 Dca26099 Dca261 Dca2610 Dca26132 Dca26160 Dca26165 Dca26169 Dca26193 Dca26204 Dca26222 Dca26227 Dca26231 Dca26238 Dca2624 Dca26247 Dca2626 Dca26263 Dca26266
Dca26292 Dca26314 Dca26318 Dca26328 Dca26338 Dca26341 Dca26350 Dca26372 Dca26379 Dca26381 Dca26387 Dca2645 Dca26450 Dca26465 Dca26466 Dca26489 Dca26490 Dca26499 Dca26524 Dca26543 Dca26546 Dca26564 Dca26580 Dca266 Dca26602
Dca26610 Dca26611 Dca26619 Dca26623 Dca26636 Dca26639 Dca26665 Dca26693 Dca26700 Dca26702 Dca26710 Dca26722 Dca26726 Dca26741 Dca26754 Dca26756 Dca26765 Dca2677 Dca26773 Dca26780 Dca26801 Dca26865 Dca26903 Dca26931 Dca26976
Dca26978 Dca26979 Dca27 Dca27023 Dca27024 Dca27025 Dca27026 Dca27033 Dca27034 Dca27099 Dca27100 Dca27107 Dca27110 Dca27113 Dca2715 Dca27150 Dca27159 Dca27161 Dca27176 Dca27179 Dca27189 Dca27190 Dca27191 Dca27195 Dca27261
Dca2727 Dca27270 Dca27275 Dca27299 Dca2730 Dca27305 Dca2731 Dca27321 Dca27344 Dca27347 Dca27362 Dca27385 Dca27391 Dca27392 Dca27406 Dca27418 Dca27421 Dca27423 Dca27470 Dca27471 Dca27501 Dca27515 Dca27524 Dca27529 Dca27540
Dca27553 Dca2757 Dca27571 Dca27589 Dca2759 Dca27608 Dca27609 Dca27611 Dca27617 Dca27620 Dca2764 Dca27642 Dca27644 Dca27647 Dca27649 Dca27651 Dca27696 Dca27749 Dca27764 Dca27788 Dca27794 Dca27805 Dca27806 Dca27807 Dca27810
Dca27813 Dca2782 Dca27846 Dca27852 Dca27869 Dca27885 Dca27896 Dca27956 Dca27961 Dca27964 Dca2797 Dca27978 Dca27980 Dca27982 Dca27984 Dca27999 Dca28007 Dca28012 Dca28014 Dca2805 Dca28051 Dca28053 Dca28060 Dca28062 Dca2807
Dca28073 Dca28079 Dca28094 Dca28095 Dca28125 Dca28127 Dca2813 Dca28136 Dca28138 Dca28141 Dca28158 Dca28159 Dca28179 Dca28201 Dca28206 Dca28217 Dca28220 Dca28233 Dca28250 Dca28268 Dca2827 Dca28281 Dca28290 Dca283 Dca28312
Dca28320 Dca28370 Dca28385 Dca28395 Dca28407 Dca28419 Dca28425 Dca28459 Dca28473 Dca28479 Dca28496 Dca28499 Dca28507 Dca28569 Dca28573 Dca28580 Dca28584 Dca28591 Dca28617 Dca28626 Dca28629 Dca2863 Dca28647 Dca28672 Dca28679
Dca28680 Dca28682 Dca28684 Dca28690 Dca28694 Dca2870 Dca28703 Dca28707 Dca28722 Dca2873 Dca28731 Dca28755 Dca28769 Dca2877 Dca28771 Dca2880 Dca28820 Dca28824 Dca28834 Dca28851 Dca28852 Dca28861 Dca28866 Dca28868 Dca2887
Dca28880 Dca28883 Dca2889 Dca28902 Dca28923 Dca28924 Dca28926 Dca28931 Dca28938 Dca28942 Dca28978 Dca28997 Dca2900 Dca29008 Dca29013 Dca29016 Dca29037 Dca29039 Dca29049 Dca29059 Dca29066 Dca29080 Dca29089 Dca29092 Dca29100
Dca29120 Dca29129 Dca29135 Dca29140 Dca29168 Dca29197 Dca29199 Dca29208 Dca29217 Dca29223 Dca29237 Dca29254 Dca2926 Dca2927 Dca29277 Dca29299 Dca2930 Dca29302 Dca29306 Dca2931 Dca29328 Dca29329 Dca29359 Dca29388 Dca29395
Dca29396 Dca29405 Dca29406 Dca29411 Dca2947 Dca29491 Dca29496 Dca29501 Dca29518 Dca29521 Dca29545 Dca29558 Dca29565 Dca29577 Dca29589 Dca29592 Dca29607 Dca29609 Dca29612 Dca29635 Dca29674 Dca29676 Dca29684 Dca29701 Dca29703
Dca29710 Dca29734 Dca29743 Dca29751 Dca29759 Dca29761 Dca29763 Dca29786 Dca29791 Dca29794 Dca29803 Dca29810 Dca29850 Dca29890 Dca29898 Dca299 Dca29902 Dca29916 Dca29928 Dca29934 Dca29942 Dca29958 Dca2996 Dca29965 Dca29990
Dca29991 Dca29992 Dca29998 Dca30010 Dca30011 Dca30018 Dca30022 Dca30030 Dca30031 Dca30033 Dca30036 Dca30053 Dca30054 Dca30076 Dca30077 Dca30125 Dca3014 Dca30171 Dca30181 Dca30189 Dca3019 Dca3021 Dca30225 Dca30235 Dca30237
Dca30253 Dca30257 Dca30274 Dca30279 Dca3029 Dca30290 Dca30293 Dca30311 Dca30315 Dca30326 Dca30335 Dca30338 Dca30352 Dca30381 Dca30415 Dca30440 Dca30444 Dca30454 Dca30468 Dca30476 Dca30491 Dca30492 Dca30499 Dca30502 Dca30514
Dca30530 Dca3054 Dca30557 Dca30561 Dca30586 Dca30587 Dca30590 Dca30597 Dca306 Dca30611 Dca30616 Dca30619 Dca30620 Dca30634 Dca30639 Dca30696 Dca30701 Dca30710 Dca30740 Dca3075 Dca30759 Dca30760 Dca3077 Dca30777 Dca30781
Dca30806 Dca30835 Dca30840 Dca30843 Dca30846 Dca30847 Dca30855 Dca30856 Dca30895 Dca30899 Dca30919 Dca3092 Dca30927 Dca30930 Dca30937 Dca30958 Dca30997 Dca30998 Dca30999 Dca31000 Dca31007 Dca31008 Dca31011 Dca31014 Dca31015
Dca31044 Dca31047 Dca3105 Dca31061 Dca31062 Dca31069 Dca3107 Dca31072 Dca31074 Dca31075 Dca3108 Dca3109 Dca3111 Dca31138 Dca3114 Dca31143 Dca31153 Dca31162 Dca31164 Dca31169 Dca3117 Dca31172 Dca31183 Dca312 Dca31216
Dca31251 Dca31254 Dca31266 Dca31274 Dca31277 Dca31281 Dca31282 Dca31311 Dca31338 Dca31345 Dca31364 Dca31379 Dca31381 Dca31393 Dca31394 Dca31398 Dca31399 Dca314 Dca31406 Dca31408 Dca31425 Dca31434 Dca31435 Dca31443 Dca31469
Dca31471 Dca31472 Dca31480 Dca31506 Dca31510 Dca31520 Dca31545 Dca31546 Dca31549 Dca31550 Dca31568 Dca31570 Dca31578 Dca316 Dca31617 Dca3162 Dca31629 Dca31639 Dca31643 Dca31665 Dca31683 Dca31685 Dca31690 Dca31696 Dca31700
Dca31701 Dca31705 Dca31708 Dca31745 Dca3178 Dca31780 Dca31789 Dca31791 Dca31808 Dca31809 Dca31812 Dca31813 Dca31820 Dca31825 Dca31843 Dca31854 Dca31863 Dca3194 Dca31953 Dca31956 Dca31963 Dca31969 Dca31983 Dca31993 Dca32006
Dca32008 Dca32016 Dca32017 Dca32029 Dca3203 Dca32031 Dca32046 Dca32049 Dca32050 Dca32065 Dca32068 Dca32100 Dca32106 Dca32112 Dca32135 Dca32147 Dca32148 Dca32152 Dca32167 Dca32182 Dca32187 Dca3221 Dca32242 Dca32249 Dca32254
Dca32255 Dca32276 Dca32293 Dca32298 Dca32299 Dca32326 Dca32335 Dca32337 Dca32379 Dca32380 Dca32387 Dca32397 Dca324 Dca32428 Dca32433 Dca32443 Dca32494 Dca32496 Dca32500 Dca32517 Dca32521 Dca32523 Dca32524 Dca32526 Dca32529
Dca32560 Dca32622 Dca32632 Dca32633 Dca32644 Dca32646 Dca3266 Dca32672 Dca32673 Dca32684 Dca32692 Dca32696 Dca32699 Dca3271 Dca32724 Dca32729 Dca32744 Dca32748 Dca32753 Dca32760 Dca32763 Dca32770 Dca32781 Dca32783 Dca32788
Dca32798 Dca32815 Dca32827 Dca32829 Dca32854 Dca32869 Dca32890 Dca32912 Dca32921 Dca32940 Dca32962 Dca32975 Dca32977 Dca33029 Dca33031 Dca33034 Dca33039 Dca33049 Dca33052 Dca33056 Dca33068 Dca33070 Dca33106 Dca33107 Dca33139
Dca33158 Dca33160 Dca33166 Dca33170 Dca33172 Dca33173 Dca33189 Dca33194 Dca33206 Dca33207 Dca33210 Dca33248 Dca33252 Dca33257 Dca33262 Dca33278 Dca33279 Dca33286 Dca33297 Dca33299 Dca3332 Dca3333 Dca33342 Dca33344 Dca33350
Dca33361 Dca33416 Dca3342 Dca33422 Dca33424 Dca33438 Dca33449 Dca33456 Dca3346 Dca33468 Dca33473 Dca33486 Dca33488 Dca33491 Dca33514 Dca3353 Dca33542 Dca33558 Dca33572 Dca33573 Dca33578 Dca33588 Dca33589 Dca33595 Dca33596
Dca33617 Dca33630 Dca33632 Dca33654 Dca33659 Dca33715 Dca33725 Dca33726 Dca33741 Dca3375 Dca33778 Dca33788 Dca33790 Dca33793 Dca33799 Dca33811 Dca33828 Dca33870 Dca33874 Dca33877 Dca33889 Dca33901 Dca33902 Dca3391 Dca33913
Dca33945 Dca33953 Dca33990 Dca33994 Dca3402 Dca34025 Dca34029 Dca34030 Dca34041 Dca34042 Dca34059 Dca34067 Dca3407 Dca34082 Dca34091 Dca34118 Dca34125 Dca34143 Dca34155 Dca34158 Dca34162 Dca34164 Dca34165 Dca34166 Dca3418
Dca34180 Dca34181 Dca34197 Dca34205 Dca34206 Dca34220 Dca34227 Dca34230 Dca34233 Dca34240 Dca34250 Dca34277 Dca34285 Dca34289 Dca3429 Dca34290 Dca34294 Dca34298 Dca34302 Dca34305 Dca3431 Dca34316 Dca3434 Dca34348 Dca34370
Dca34375 Dca34389 Dca34397 Dca34416 Dca34429 Dca34431 Dca34432 Dca34437 Dca34468 Dca34493 Dca34496 Dca34504 Dca34505 Dca34514 Dca34525 Dca34526 Dca34539 Dca34566 Dca34572 Dca34591 Dca34593 Dca34645 Dca34651 Dca34658 Dca34672
Dca34687 Dca34703 Dca34718 Dca3472 Dca34722 Dca34729 Dca3473 Dca34743 Dca3477 Dca34818 Dca34823 Dca34829 Dca34872 Dca34879 Dca34886 Dca34895 Dca34896 Dca34898 Dca34902 Dca34931 Dca34950 Dca34951 Dca34977 Dca34979 Dca34992
Dca34997 Dca35007 Dca35024 Dca35045 Dca35073 Dca35082 Dca35106 Dca35109 Dca35130 Dca3514 Dca35144 Dca35154 Dca35199 Dca35226 Dca35240 Dca35253 Dca35268 Dca35286 Dca35319 Dca35326 Dca35333 Dca35369 Dca35370 Dca35383 Dca35413
Dca35414 Dca35421 Dca35445 Dca35451 Dca35475 Dca35483 Dca35498 Dca35499 Dca35500 Dca35505 Dca35516 Dca35531 Dca35537 Dca35540 Dca35594 Dca35602 Dca35627 Dca35631 Dca35633 Dca35675 Dca35691 Dca35798 Dca35818 Dca35834 Dca35853
Dca35858 Dca35862 Dca35871 Dca35875 Dca35890 Dca35894 Dca35899 Dca35902 Dca35907 Dca35914 Dca35918 Dca35954 Dca35973 Dca35977 Dca35994 Dca3600 Dca36001 Dca36023 Dca36026 Dca36027 Dca36037 Dca36040 Dca36050 Dca36051 Dca36052
Dca36054 Dca36056 Dca36057 Dca36062 Dca3607 Dca36075 Dca36078 Dca36095 Dca36100 Dca36104 Dca36119 Dca36128 Dca36150 Dca36176 Dca36189 Dca36203 Dca36204 Dca36212 Dca36214 Dca36217 Dca36222 Dca36234 Dca3624 Dca36261 Dca36268
Dca36271 Dca36272 Dca36277 Dca36279 Dca36287 Dca36289 Dca36291 Dca36313 Dca36343 Dca36344 Dca36352 Dca36368 Dca36369 Dca36370 Dca36390 Dca36394 Dca36452 Dca36465 Dca36483 Dca36510 Dca36517 Dca36527 Dca36528 Dca36561 Dca36567
Dca36597 Dca36607 Dca36681 Dca36695 Dca36710 Dca36718 Dca36726 Dca36750 Dca36756 Dca36773 Dca36785 Dca36792 Dca36799 Dca3681 Dca36816 Dca36817 Dca36833 Dca36836 Dca36845 Dca36848 Dca36857 Dca36862 Dca36866 Dca36886 Dca36909
Dca36920 Dca36921 Dca36943 Dca36959 Dca36991 Dca370 Dca37009 Dca37012 Dca37021 Dca37025 Dca37061 Dca3707 Dca37075 Dca3708 Dca37083 Dca37090 Dca37091 Dca37093 Dca37107 Dca37132 Dca37133 Dca3718 Dca37199 Dca372 Dca37208
Dca37240 Dca37241 Dca37244 Dca37252 Dca3726 Dca37278 Dca3728 Dca37292 Dca37299 Dca37303 Dca37311 Dca37322 Dca37340 Dca37352 Dca37359 Dca3738 Dca3739 Dca37400 Dca37416 Dca37470 Dca37476 Dca37484 Dca37490 Dca37496 Dca37498
Dca37504 Dca37508 Dca37511 Dca37513 Dca37541 Dca3755 Dca37558 Dca37575 Dca37576 Dca37579 Dca37593 Dca37596 Dca37597 Dca37598 Dca37602 Dca37610 Dca37617 Dca37618 Dca37622 Dca37636 Dca37647 Dca37656 Dca37661 Dca37680 Dca37695
Dca37715 Dca37721 Dca37739 Dca37745 Dca37769 Dca37775 Dca37776 Dca37794 Dca37808 Dca37812 Dca37819 Dca37831 Dca37862 Dca37864 Dca37879 Dca37889 Dca37918 Dca37938 Dca37947 Dca3795 Dca37969 Dca37980 Dca37990 Dca37994 Dca38000
Dca38019 Dca38022 Dca38047 Dca38048 Dca38053 Dca38054 Dca38055 Dca38065 Dca38087 Dca38097 Dca38102 Dca38154 Dca38156 Dca38161 Dca38163 Dca38171 Dca38175 Dca38176 Dca38187 Dca38215 Dca38217 Dca38233 Dca38244 Dca38251 Dca38257
